A KEGG organism pathway
Organism: Streptomyces phaeoluteigriseus (Prokaryotes > Bacteria > Actinomycetota > Streptomyces)
The steps and any description are KEGG's general ones. This genome's genes are matched to them by orthology.

[Reaction sequence 1]
Step 1: UDP => dUDP. dUDP + Thioredoxin disulfide + H2O <=> Thioredoxin + UDP (R02018, EC 1.17.4.1). Catalysed by ribonucleoside-diphosphate reductase alpha chain: NFX46_06135, NFX46_08875; ribonucleoside-diphosphate reductase beta chain: NFX46_06130.
Step 2: dUDP <=> dUTP. ATP + dUDP <=> ADP + dUTP (R02331, EC 2.7.4.6). Catalysed by nucleoside-diphosphate kinase: ndk (NFX46_34010).
Step 3: dUTP => dUMP. dUTP + H2O <=> dUMP + Diphosphate (R02100, EC 3.6.1.23). Catalysed by dUTP diphosphatase: dut (NFX46_09160).
Step 4: dUMP => dTMP. 5,10-Methylenetetrahydrofolate + dUMP + NADPH + H+ <=> Tetrahydrofolate + dTMP + NADP+ (R06613, EC 2.1.1.148). Catalysed by thymidylate synthase (FAD): thyX (NFX46_08545).
Step 5: dTMP => dTDP. ATP + dTMP <=> ADP + dTDP (R02094, EC 2.7.4.9). Catalysed by dTMP kinase: tmk (NFX46_02155).
Step 6: dTDP <=> dTTP. ATP + dTDP <=> ADP + dTTP (R02093, EC 2.7.4.6). Catalysed by nucleoside-diphosphate kinase: ndk.

[Reaction sequence 2]
Step 1: UMP <=> UDP. ATP + UMP <=> ADP + UDP (R00158, EC 2.7.4.22). Catalysed by uridylate kinase: pyrH (NFX46_08050).
Step 2: UDP <=> UTP. ATP + UDP <=> ADP + UTP (R00156, EC 2.7.4.6). Catalysed by nucleoside-diphosphate kinase: ndk.
Step 3: UTP => CTP. ATP + UTP + Ammonia <=> ADP + Orthophosphate + CTP (R00571, EC 6.3.4.2). Catalysed by CTP synthase: NFX46_29470. Alternatively: ATP + UTP + L-Glutamine + H2O <=> ADP + Orthophosphate + CTP + L-Glutamate (R00573, EC 6.3.4.2). Catalysed by CTP synthase: NFX46_29470.
Step 4: CTP <=> CDP. ATP + CDP <=> ADP + CTP (R00570, EC 2.7.4.6). Catalysed by nucleoside-diphosphate kinase: ndk.

[Reaction sequence 3]
Step 1: ADP => dADP. dADP + Thioredoxin disulfide + H2O <=> Thioredoxin + ADP (R02017, EC 1.17.4.1). Catalysed by ribonucleoside-diphosphate reductase alpha chain: NFX46_06135, NFX46_08875; ribonucleoside-diphosphate reductase beta chain: NFX46_06130.
Step 2: dADP => dATP. ATP + dADP <=> ADP + dATP (R01137, EC 2.7.4.6). Catalysed by nucleoside-diphosphate kinase: ndk.
Step 3: New starting compound: GDP => dGDP. dGDP + Thioredoxin disulfide + H2O <=> GDP + Thioredoxin (R02019, EC 1.17.4.1). Catalysed by ribonucleoside-diphosphate reductase alpha chain: NFX46_06135, NFX46_08875; ribonucleoside-diphosphate reductase beta chain: NFX46_06130.
Step 4: dGDP => dGTP. ATP + dGDP <=> ADP + dGTP (R01857, EC 2.7.4.6). Catalysed by nucleoside-diphosphate kinase: ndk.
Step 5: New starting compound: CDP => dCDP. dCDP + Thioredoxin disulfide + H2O <=> Thioredoxin + CDP (R02024, EC 1.17.4.1). Catalysed by ribonucleoside-diphosphate reductase alpha chain: NFX46_06135, NFX46_08875; ribonucleoside-diphosphate reductase beta chain: NFX46_06130.
Step 6: dCDP <=> dCTP. ATP + dCDP <=> ADP + dCTP (R02326, EC 2.7.4.6). Catalysed by nucleoside-diphosphate kinase: ndk.
Step 7: New starting compound: UDP => dUDP. Reaction R02018 (NFX46_06135, NFX46_08875, NFX46_06130), as in step 1 of reaction sequence 1.
Step 8: dUDP <=> dUTP. Reaction R02331 (ndk), as in step 2 of reaction sequence 1.

[Reaction sequence 4]
Step 1: L-Glutamine => Carbamoyl phosphate. 2 ATP + L-Glutamine + HCO3- + H2O <=> 2 ADP + Orthophosphate + L-Glutamate + Carbamoyl phosphate (R00575, EC 6.3.5.5). Catalysed by carbamoyl-phosphate synthase large subunit: carB (NFX46_27865); carbamoyl-phosphate synthase small subunit: carA (NFX46_27870).
Step 2: Carbamoyl phosphate => N-Carbamoyl-L-aspartate. Carbamoyl phosphate + L-Aspartate <=> Orthophosphate + N-Carbamoyl-L-aspartate (R01397, EC 2.1.3.2). Catalysed by aspartate carbamoyltransferase catalytic subunit: NFX46_27885.
Step 3: N-Carbamoyl-L-aspartate <=> (S)-Dihydroorotate. (S)-Dihydroorotate + H2O <=> N-Carbamoyl-L-aspartate (R01993, EC 3.5.2.3). Catalysed by dihydroorotase: NFX46_27880.
Step 4: (S)-Dihydroorotate <=> Orotate. (S)-Dihydroorotate + Quinone <=> Orotate + Hydroquinone (R01868, EC 1.3.5.2). Catalysed by dihydroorotate dehydrogenase: NFX46_27860.
Step 5: Orotate + 5-Phospho-alpha-D-ribose 1-diphosphate <=> Orotidine 5'-phosphate. Orotidine 5'-phosphate + Diphosphate <=> Orotate + 5-Phospho-alpha-D-ribose 1-diphosphate (R01870, EC 2.4.2.10). Catalysed by orotate phosphoribosyltransferase: pyrE (NFX46_01240).
Step 6: Orotidine 5'-phosphate => UMP. Orotidine 5'-phosphate <=> UMP + CO2 (R00965, EC 4.1.1.23). Catalysed by orotidine-5'-phosphate decarboxylase: pyrF (NFX46_27855).

[Reaction sequence 5 (genes listed for only part of it)]
Step 1: Uracil <=> 5,6-Dihydrouracil. Reaction R00978 or R00977. No gene is listed for this step.
Step 2: 5,6-Dihydrouracil <=> 3-Ureidopropionate. 5,6-Dihydrouracil + H2O <=> 3-Ureidopropionate (R02269, EC 3.5.2.2). Catalysed by dihydropyrimidinase: hydA (NFX46_10930).
Step 3: 3-Ureidopropionate => beta-Alanine. 3-Ureidopropionate + H2O <=> beta-Alanine + CO2 + Ammonia (R00905, EC 3.5.1.6). Catalysed by beta-ureidopropionase: NFX46_10910, NFX46_10925; beta-ureidopropionase / N-carbamoyl-L-amino-acid hydrolase: NFX46_36195.
Step 4: New starting compound: Thymine <=> (R)-5,6-Dihydrothymine. Reaction R01415 or R11026. No gene is listed for this step.
Step 5: (R)-5,6-Dihydrothymine <=> (R)-3-Ureidoisobutyrate. (R)-5,6-Dihydrothymine + H2O <=> (R)-3-Ureidoisobutyrate (R03055, EC 3.5.2.2). Catalysed by dihydropyrimidinase: hydA.
Step 6: (R)-3-Ureidoisobutyrate => (R)-3-Amino-2-methylpropanoate. (R)-3-Ureidoisobutyrate + H2O <=> (R)-3-Amino-2-methylpropanoate + CO2 + Ammonia (R04666, EC 3.5.1.6). Catalysed by beta-ureidopropionase: NFX46_10910, NFX46_10925; beta-ureidopropionase / N-carbamoyl-L-amino-acid hydrolase: NFX46_36195.

[Further reactions]
* 3-Oxopropanoate => 3-Hydroxypropanoate. 3-Hydroxypropanoate + NADP+ <=> 3-Oxopropanoate + NADPH + H+ (R09289, EC 1.1.1.-). Catalysed by 3-hydroxypropanoate dehydrogenase: NFX46_05450.
* Uracil => UMP. UMP + Diphosphate <=> Uracil + 5-Phospho-alpha-D-ribose 1-diphosphate (R00966, EC 2.4.2.9). Catalysed by uracil phosphoribosyltransferase: upp (NFX46_39040); pyrimidine operon attenuation protein / uracil phosphoribosyltransferase: pyrR (NFX46_27890).
* UMP => Uridine. UMP + H2O <=> Uridine + Orthophosphate (R00963, EC 3.1.3.5). Catalysed by 5'-nucleotidase: NFX46_38430; 5'-nucleotidase: NFX46_35125.
* Uridine => UMP. ATP + Uridine <=> ADP + UMP (R00964, EC 2.7.1.48). Catalysed by uridine kinase: NFX46_04790.
* Uracil <=> Pseudouridine 5'-phosphate. Uracil + D-Ribose 5-phosphate <=> Pseudouridine 5'-phosphate + H2O (R01055, EC 4.2.1.70). Catalysed by pseudouridylate synthase: NFX46_30535.
* Uridine => UMP. UTP + Uridine <=> UDP + UMP (R00967). Catalysed by uridine kinase: NFX46_04790.
* Uridine => UMP. GTP + Uridine <=> GDP + UMP (R00968, EC 2.7.1.48). Catalysed by uridine kinase: NFX46_04790.
* Uridine => UMP. ITP + Uridine <=> IDP + UMP (R00970). Catalysed by uridine kinase: NFX46_04790.
* Uridine => UMP. dGTP + Uridine <=> dGDP + UMP (R01880). Catalysed by uridine kinase: NFX46_04790.
* Uridine => UMP. dTTP + Uridine <=> dTDP + UMP (R02097). Catalysed by uridine kinase: NFX46_04790.
* Uridine => UMP. dCTP + Uridine <=> dCDP + UMP (R02327). Catalysed by uridine kinase: NFX46_04790.
* Uridine => UMP. dUTP + Uridine <=> dUDP + UMP (R02332). Catalysed by uridine kinase: NFX46_04790.
* dUMP => dUDP. ATP + dUMP <=> ADP + dUDP (R02098, EC 2.7.4.9). Catalysed by dTMP kinase: tmk.
* dUMP => Deoxyuridine. dUMP + H2O <=> Deoxyuridine + Orthophosphate (R02102, EC 3.1.3.5). Catalysed by 5'-nucleotidase: NFX46_38430; 5'-nucleotidase: NFX46_35125.
* Deoxyuridine => dUMP. ATP + Deoxyuridine <=> ADP + dUMP (R02099, EC 2.7.1.21). Catalysed by thymidine kinase: NFX46_09080.
* Deoxyuridine <=> Uracil. Deoxyuridine + Orthophosphate <=> Uracil + 2-Deoxy-D-ribose 1-phosphate (R02484, EC 2.4.2.4). Catalysed by thymidine phosphorylase: NFX46_04705.
* dTMP => Thymidine. dTMP + H2O <=> Thymidine + Orthophosphate (R01569, EC 3.1.3.5). Catalysed by 5'-nucleotidase: NFX46_38430; 5'-nucleotidase: NFX46_35125.
* Thymidine => dTMP. ATP + Thymidine <=> ADP + dTMP (R01567, EC 2.7.1.21). Catalysed by thymidine kinase: NFX46_09080.
* Thymidine <=> Thymine + 2-Deoxy-D-ribose 1-phosphate. Thymidine + Orthophosphate <=> Thymine + 2-Deoxy-D-ribose 1-phosphate (R01570, EC 2.4.2.4). Catalysed by thymidine phosphorylase: NFX46_04705.
* dTTP => dTMP. dTTP + H2O <=> dTMP + Diphosphate (R11323, EC 3.6.1.-). Catalysed by nucleoside triphosphate pyrophosphatase: NFX46_04855.
* UTP => UMP. UTP + H2O <=> UMP + Diphosphate (R00662, EC 3.6.1.-). Catalysed by nucleoside triphosphate pyrophosphatase: NFX46_04855.
* CTP => CMP. CTP + H2O <=> CMP + Diphosphate (R00515, EC 3.6.1.-). Catalysed by nucleoside triphosphate pyrophosphatase: NFX46_04855.
* Cytosine => Uracil. Cytosine + H2O <=> Uracil + Ammonia (R00974, EC 3.5.4.1). Catalysed by cytosine/creatinine deaminase: NFX46_03525; cytosine/creatinine deaminase: NFX46_02995.
* Cytidine => CMP. ATP + Cytidine <=> ADP + CMP (R00513, EC 2.7.1.48). Catalysed by uridine kinase: NFX46_04790.
* CMP => Cytidine. CMP + H2O <=> Cytidine + Orthophosphate (R00511, EC 3.1.3.5). Catalysed by 5'-nucleotidase: NFX46_38430; 5'-nucleotidase: NFX46_35125.
* Cytidine => CMP. UTP + Cytidine <=> UDP + CMP (R00516). Catalysed by uridine kinase: NFX46_04790.
* CMP <=> CDP. ATP + CMP <=> ADP + CDP (R00512, EC 2.7.4.25). Catalysed by CMP/dCMP kinase: cmk (NFX46_29400).
* dCMP => Deoxycytidine. dCMP + H2O <=> Deoxycytidine + Orthophosphate (R01664, EC 3.1.3.5). Catalysed by 5'-nucleotidase: NFX46_38430; 5'-nucleotidase: NFX46_35125.
* dCMP <=> dCDP. ATP + dCMP <=> ADP + dCDP (R01665, EC 2.7.4.25). Catalysed by CMP/dCMP kinase: cmk.
* 2'-Deoxy-5-hydroxymethylcytidine-5'-diphosphate => 2'-Deoxy-5-hydroxymethylcytidine-5'-triphosphate. 2'-Deoxy-5-hydroxymethylcytidine-5'-diphosphate + ATP <=> 2'-Deoxy-5-hydroxymethylcytidine-5'-triphosphate + ADP (R00139, EC 2.7.4.6). Catalysed by nucleoside-diphosphate kinase: ndk.
* Deoxycytidine => Deoxyuridine. Deoxycytidine + H2O <=> Deoxyuridine + Ammonia (R02485, EC 3.5.4.5). Catalysed by cytidine deaminase: NFX46_37185, NFX46_04700.
* dCTP => dUTP. dCTP + H2O <=> dUTP + Ammonia (R02325, EC 3.5.4.13). Catalysed by dCTP deaminase: dcd (NFX46_01115).
* Cytidine => CMP. GTP + Cytidine <=> GDP + CMP (R00517, EC 2.7.1.48). Catalysed by uridine kinase: NFX46_04790.
* Cytidine => CMP. dATP + Cytidine <=> dADP + CMP (R01548). Catalysed by uridine kinase: NFX46_04790.
* Cytidine => Uridine. Cytidine + H2O <=> Uridine + Ammonia (R01878, EC 3.5.4.5). Catalysed by cytidine deaminase: NFX46_37185, NFX46_04700.
* Cytidine => CMP. dGTP + Cytidine <=> dGDP + CMP (R02091). Catalysed by uridine kinase: NFX46_04790.
* Cytidine => CMP. dCTP + Cytidine <=> dCDP + CMP (R02371). Catalysed by uridine kinase: NFX46_04790.
* Cytidine => CMP. dUTP + Cytidine <=> dUDP + CMP (R02372). Catalysed by uridine kinase: NFX46_04790.
* 5-Methylcytosine => Thymine. 5-Methylcytosine + H2O <=> Thymine + Ammonia (R01411, EC 3.5.4.1). Catalysed by cytosine/creatinine deaminase: NFX46_03525; cytosine/creatinine deaminase: NFX46_02995.
* 2',3'-Cyclic UMP => 3'-UMP. 2',3'-Cyclic UMP + H2O <=> 3'-UMP (R03538, EC 3.1.4.16). Catalysed by 2',3'-cyclic-nucleotide 2'-phosphodiesterase / 3'-nucleotidase: NFX46_30815.
* 3'-UMP => Uridine. 3'-UMP + H2O <=> Uridine + Orthophosphate (R01877, EC 3.1.3.6). Catalysed by 2',3'-cyclic-nucleotide 2'-phosphodiesterase / 3'-nucleotidase: NFX46_30815.
* 2',3'-Cyclic CMP => 3'-CMP. 2',3'-Cyclic CMP + H2O <=> 3'-CMP (R03929, EC 3.1.4.16). Catalysed by 2',3'-cyclic-nucleotide 2'-phosphodiesterase / 3'-nucleotidase: NFX46_30815.
* 3'-CMP => Cytidine. 3'-CMP + H2O <=> Cytidine + Orthophosphate (R02370, EC 3.1.3.6). Catalysed by 2',3'-cyclic-nucleotide 2'-phosphodiesterase / 3'-nucleotidase: NFX46_30815.

Name of this pathway: Pyrimidine metabolism - Streptomyces phaeoluteigriseus
KEGG pathway sphw00240
Class: Metabolism > Nucleotide metabolism

[Modules complete in this genome]
* Pyrimidine ribonucleotide biosynthesis, UMP => UDP/UTP,CDP/CTP (M00052)
* Deoxyribonucleotide biosynthesis, ADP/GDP/CDP/UDP => dATP/dGTP/dCTP/dUTP (M00053)
* Pyrimidine deoxyribonucleotide biosynthesis, UDP => dTTP (M00938)
